A KEGG organism pathway
Organism: Corynebacterium comes (Prokaryotes > Bacteria > Actinomycetota > Corynebacterium)
Genes are placed on KEGG's reference pathway by orthology. The organism may not use every step.

## Reactions
  1-Acyl-sn-glycerol 3-phosphate => Phosphatidate. Phosphatidate + CoA <=> 1-Acyl-sn-glycerol 3-phosphate + Acyl-CoA (R02241, EC 2.3.1.51). Catalysed by 1-acyl-sn-glycerol-3-phosphate acyltransferase: plsC1 (CETAM_08855).
  1,2-Diacyl-sn-glycerol => Triacylglycerol. Triacylglycerol + CoA <=> 1,2-Diacyl-sn-glycerol + Acyl-CoA (R02251, EC 2.3.1.20). Catalysed by diacylglycerol O-acyltransferase / trehalose O-mycolyltransferase / mycolyltransferase Ag85: fbpC3 (CETAM_12435).
  sn-Glycerol 3-phosphate => Glycerol. sn-Glycerol 3-phosphate + H2O <=> Glycerol + Orthophosphate (R00841, EC 3.1.3.21). Catalysed by glycerol-1-phosphatase: yutF (CETAM_06275).
  Glycerol => sn-Glycerol 3-phosphate. ATP + Glycerol <=> ADP + sn-Glycerol 3-phosphate (R00847, EC 2.7.1.30). Catalysed by glycerol kinase: glpK (CETAM_12485).
  D-Glyceraldehyde <=> D-Glycerate. D-Glyceraldehyde + NAD+ + H2O <=> D-Glycerate + NADH + H+ (R01752, EC 1.2.1.3). Catalysed by aldehyde dehydrogenase (NAD+): gabD1 (CETAM_00360), geoB (CETAM_10290).
  D-Glycerate => 2-Phospho-D-glycerate. D-Glycerate + ATP <=> 2-Phospho-D-glycerate + ADP (R08572, EC 2.7.1.165). Catalysed by glycerate 2-kinase: glxK (CETAM_08445).
  Glycerol <=> D-Glyceraldehyde. Glycerol + NADP+ <=> D-Glyceraldehyde + NADPH + H+ (R01041, EC 1.1.1.2). Catalysed by alcohol dehydrogenase (NADP+): adhC2 (CETAM_01005).

Name of this pathway: Glycerolipid metabolism - Corynebacterium comes
KEGG pathway ccoe00561
Class: Metabolism > Lipid metabolism
